Organism: Teichococcus aestuarii. Proteins placed by automatic annotation (unreviewed entries).

Sub-pathway: N-formimidoyl-L-glutamate from L-histidine
Step 1 of 3: histidine ammonia-lyase (EC 4.3.1.3). Genes: hutH (CR165_19380, A0A2U1UZN7)
  L-histidine = trans-urocanate + NH4(+) [RHEA:21232]
Step 2 of 3: urocanate hydratase (EC 4.2.1.49). Genes: hutU (CR165_19385, A0A2U1UZQ2)
  4-imidazolone-5-propanoate = trans-urocanate + H2O [RHEA:13101]
Step 3 of 3: imidazolonepropionase (EC 3.5.2.7). Genes: hutI (CR165_19375, A0A2U1UZP1)
  4-imidazolone-5-propanoate + H2O = N-formimidoyl-L-glutamate [RHEA:23660]

Pathway: L-histidine degradation into L-glutamate (amino-acid degradation) in Teichococcus aestuarii.
